Organism: Streptomyces oceani. Proteins placed by automatic annotation (unreviewed entries).

Sub-pathway: acetyl-CoA from acetate
Step 1 of 2: acetate kinase (EC 2.7.2.1). Genes: ackA (AN216_01530, A0A1E7KP39)
  acetate + ATP = acetyl phosphate + ADP [RHEA:11352]
Step 2 of 2: phosphate acetyltransferase (EC 2.3.1.8). Genes: AN216_01525 (A0A1E7KP60)
  acetyl-CoA + phosphate = acetyl phosphate + CoA [RHEA:19521]

Pathway: acetyl-CoA biosynthesis (metabolic intermediate biosynthesis) in Streptomyces oceani.
